Organism: Mus musculus (translated from human by orthology)

Regulation collected from pathway and interaction resources:
1. Ar (Androgen receptor) regulates transcription of [this gene product] [HTRIdb; PMID 20610535]

Target: Aadac
Identifier: Q99PG0
Protein name: Deacylase AADAC